Organism: Secale cereale
Source: MapMan bin assignment (PLAZA 5.0)

Genes assigned to this bin (3):
- GWHGASIY003326
- GWHGASIY003345
- GWHGASIY039677

MapMan bin: Carbohydrate metabolism > gluconeogenesis > pyruvate orthophosphate dikinase activity > pyruvate orthophosphate dikinase
Identifier: 3.10.2.1
Parent bin: Carbohydrate metabolism > gluconeogenesis > pyruvate orthophosphate dikinase activity
